Ubiquinone and other terpenoid-quinone biosynthesis in Aeromonas bestiarum
Subsystem of Aeromonas_bestiarum_S19_bc19_testmultiplegenomes (TheMEMOLab/SalmonMicrobialGenomeAtlas_SMGA), a genome-scale metabolic model of Aeromonas bestiarum. It holds 22 reactions and 17 genes.

reaction | equation | compartment | EC | gene rule | PMID
2OMMBOX: oxidoreductase | 2-Octaprenyl-3-methyl-6-methoxy-1,4-benzoquinone + NADPH + O2 -> H2O + NADP+ + 2-Octaprenyl-3-methyl-5-hydroxy-6-methoxy-1,4-benzoquinone | cytosol | - | Aeromonas_bestiarum_S19_bc19__testmultiplegenomes.RAST.CDS.634 | -
DMQMT2: 3-demethylubiquinone-9 3-o-methyltransferase | S-Adenosyl-L-methionine + 2-Octaprenyl-3-methyl-5-hydroxy-6-methoxy-1,4-benzoquinone <-> S-Adenosyl-L-homocysteine + Ubiquinone-8 | cytosol | - | Aeromonas_bestiarum_S19_bc19__testmultiplegenomes.RAST.CDS.4018 or Aeromonas_bestiarum_S19_bc19__testmultiplegenomes.RAST.CDS.4018 | -
CHRPL: Chorismate pyruvate lyase | chorismate -> 4-hydroxybenzoate + Pyruvate | cytosol | 4.1.3.40 | Aeromonas_bestiarum_S19_bc19__testmultiplegenomes.RAST.CDS.1838 | -
HBZOPT: Hydroxybenzoate octaprenyltransferase | 4-hydroxybenzoate + all-trans-Octaprenyl diphosphate -> 3-Octaprenyl-4-hydroxybenzoate + Diphosphate | cytosol | 2.5.1.39 | Aeromonas_bestiarum_S19_bc19__testmultiplegenomes.RAST.CDS.1839 | -
OPHBDC: Octaprenyl-hydroxybenzoate decarboxylase | 3-Octaprenyl-4-hydroxybenzoate + H+ -> 2-Octaprenylphenol + CO2 | cytosol | 4.1.1.98 | Aeromonas_bestiarum_S19_bc19__testmultiplegenomes.RAST.CDS.1674 | -
NOPHMO: R04987 | 2-Octaprenylphenol + H+ + NADPH + O2 -> 2-Octaprenyl-6-hydroxyphenol + H2O + NADP+ | cytosol | - | Aeromonas_bestiarum_S19_bc19__testmultiplegenomes.RAST.CDS.4727 | -
OHPHM: 2-octaprenyl-6-hydroxyphenol methylase | 2-Octaprenyl-6-hydroxyphenol + S-Adenosyl-L-methionine -> 2-Octaprenyl-6-methoxyphenol + S-Adenosyl-L-homocysteine + H+ | cytosol | 2.1.1.222 | Aeromonas_bestiarum_S19_bc19__testmultiplegenomes.RAST.CDS.4018 or Aeromonas_bestiarum_S19_bc19__testmultiplegenomes.RAST.CDS.4018 | -
OMPHHX3: 2-octaprenyl-6-methoxyphenol hydroxylase (anaerobic) | 2-Octaprenyl-6-methoxyphenol + 2 ATP + 3 H2O + NAD+ -> 2-Octaprenyl-6-methoxy-1,4-benzoquinol + 2 ADP + 3 H+ + NADH + 2 phosphate | cytosol | - | - | -
OMBZLM: 2-Octaprenyl-6-methoxy-benzoquinol methylase | 2-Octaprenyl-6-methoxy-1,4-benzoquinol + S-Adenosyl-L-methionine -> 2-Octaprenyl-3-methyl-6-methoxy- 1,4-benzoquinol + S-Adenosyl-L-homocysteine + H+ | cytosol | 2.1.1.201 | Aeromonas_bestiarum_S19_bc19__testmultiplegenomes.RAST.CDS.1694 | -
OMMBLHX3: 2-Octaprenyl-3-methyl-6-methoxy-1,4-benzoquinol hydroxylase (anaerobic) | 2-Octaprenyl-3-methyl-6-methoxy- 1,4-benzoquinol + 2 ATP + 3 H2O + NAD+ -> 2-Octaprenyl-3-methyl-5-hydroxy-6-methoxy-1,4-benzoquinol + 2 ADP + 3 H+ + NADH + 2 phosphate | cytosol | - | - | -
DMQMT: 3-Dimethylubiquinonol 3-methyltransferase | 2-Octaprenyl-3-methyl-5-hydroxy-6-methoxy-1,4-benzoquinol + S-Adenosyl-L-methionine -> S-Adenosyl-L-homocysteine + H+ + Ubiquinol-8 | cytosol | 2.1.1.64 | Aeromonas_bestiarum_S19_bc19__testmultiplegenomes.RAST.CDS.4018 | -
R04989: rxn03396 | 2-Octaprenyl-6-methoxyphenol + NADPH + O2 -> 2-Octaprenyl-6-methoxy-1,4-benzoquinone + H2O + H+ + NADP+ | cytosol | - | Aeromonas_bestiarum_S19_bc19__testmultiplegenomes.RAST.CDS.4729 or Aeromonas_bestiarum_S19_bc19__testmultiplegenomes.RAST.CDS.4728 | -
OPHHX3: 2-Octaprenylphenol hydroxylase (anaerobic) | 2-Octaprenylphenol + 2 ATP + 3 H2O + NAD+ -> 2-Octaprenyl-6-hydroxyphenol + 2 ADP + 3 H+ + NADH + 2 phosphate | cytosol | - | - | -
ICHORS: isochorismate synthase | chorismate <-> Isochorismate | cytosol | 5.4.4.2 | Aeromonas_bestiarum_S19_bc19__testmultiplegenomes.RAST.CDS.3940 or (Aeromonas_bestiarum_S19_bc19__testmultiplegenomes.RAST.CDS.2197 or Aeromonas_bestiarum_S19_bc19__testmultiplegenomes.RAST.CDS.3940) or Aeromonas_bestiarum_S19_bc19__testmultiplegenomes.RAST.CDS.2197 | -
SEPHCHS: 2-succinyl-5-enolpyruvyl-6-hydroxy-3-cyclohexene-1-carboxylic-acid synthase | 2-Oxoglutarate + H+ + Isochorismate -> 2-Succinyl-5-enolpyruvyl-6-hydroxy-3-cyclohexene-1-carboxylate + CO2 | cytosol | - | Aeromonas_bestiarum_S19_bc19__testmultiplegenomes.RAST.CDS.2196 | -
SHCHCS3: 2-succinyl-6-hydroxy-2,4-cyclohexadiene-1-carboxylate synthase | 2-Succinyl-5-enolpyruvyl-6-hydroxy-3-cyclohexene-1-carboxylate -> 2-Succinyl-6-hydroxy-2,4-cyclohexadiene-1-carboxylate + Pyruvate | cytosol | 4.2.99.20 | Aeromonas_bestiarum_S19_bc19__testmultiplegenomes.RAST.CDS.2195 | -
SUCBZS: O-succinylbenzoate-CoA synthase | 2-Succinyl-6-hydroxy-2,4-cyclohexadiene-1-carboxylate -> H2O + o-Succinylbenzoate | cytosol | 4.2.1.113 | Aeromonas_bestiarum_S19_bc19__testmultiplegenomes.RAST.CDS.2193 | -
SUCBZL: o-succinylbenzoate-CoA ligase | ATP + CoA + o-Succinylbenzoate -> AMP + Diphosphate + O-Succinylbenzoyl-CoA | cytosol | 6.2.1.26 | Aeromonas_bestiarum_S19_bc19__testmultiplegenomes.RAST.CDS.2192 | -
DHNAS: 1,4-dihydroxy-2-naphthoyl-CoA synthase | H+ + O-Succinylbenzoyl-CoA -> 1,4-Dihydroxy-2-naphthoyl-CoA + H2O | cytosol | - | Aeromonas_bestiarum_S19_bc19__testmultiplegenomes.RAST.CDS.2194 | -
NPHS: naphthoate synthase | O-Succinylbenzoyl-CoA -> CoA + 1,4-Dihydroxy-2-naphthoate | cytosol | 4.1.3.36 | Aeromonas_bestiarum_S19_bc19__testmultiplegenomes.RAST.CDS.2194 | -
DHNAOT4: 1,4-dihydroxy-2-naphthoate octaprenyltransferase | 1,4-Dihydroxy-2-naphthoate + H+ + all-trans-Octaprenyl diphosphate -> 2-Demethylmenaquinol 8 + CO2 + Diphosphate | cytosol | 2.5.1.74 | Aeromonas_bestiarum_S19_bc19__testmultiplegenomes.RAST.CDS.2199 | -
AMMQLT8: S-adenosylmethione:2-demthylmenaquinole methyltransferase (menaquinone 8) | 2-Demethylmenaquinol 8 + S-Adenosyl-L-methionine -> S-Adenosyl-L-homocysteine + H+ + Menaquinol 8 | cytosol | 2.1.1.163 | Aeromonas_bestiarum_S19_bc19__testmultiplegenomes.RAST.CDS.1694 | -

Genes: Aeromonas_bestiarum_S19_bc19__testmultiplegenomes.RAST.CDS.634, Aeromonas_bestiarum_S19_bc19__testmultiplegenomes.RAST.CDS.1694, Aeromonas_bestiarum_S19_bc19__testmultiplegenomes.RAST.CDS.1838, Aeromonas_bestiarum_S19_bc19__testmultiplegenomes.RAST.CDS.2199, Aeromonas_bestiarum_S19_bc19__testmultiplegenomes.RAST.CDS.2194, Aeromonas_bestiarum_S19_bc19__testmultiplegenomes.RAST.CDS.4018, Aeromonas_bestiarum_S19_bc19__testmultiplegenomes.RAST.CDS.1839, Aeromonas_bestiarum_S19_bc19__testmultiplegenomes.RAST.CDS.3940, Aeromonas_bestiarum_S19_bc19__testmultiplegenomes.RAST.CDS.2197, Aeromonas_bestiarum_S19_bc19__testmultiplegenomes.RAST.CDS.4727, Aeromonas_bestiarum_S19_bc19__testmultiplegenomes.RAST.CDS.1674, Aeromonas_bestiarum_S19_bc19__testmultiplegenomes.RAST.CDS.4729, Aeromonas_bestiarum_S19_bc19__testmultiplegenomes.RAST.CDS.4728, Aeromonas_bestiarum_S19_bc19__testmultiplegenomes.RAST.CDS.2196, Aeromonas_bestiarum_S19_bc19__testmultiplegenomes.RAST.CDS.2195, Aeromonas_bestiarum_S19_bc19__testmultiplegenomes.RAST.CDS.2192, Aeromonas_bestiarum_S19_bc19__testmultiplegenomes.RAST.CDS.2193